MapMan bin: Amino acid metabolism > serine group amino acid biosynthesis > glycine
Species: Glycine max
Database: MapMan bin assignment (MapMan store resource 533)
Identifier: 4.4.3
Parent bin: Amino acid metabolism > serine group amino acid biosynthesis
Child terms with annotated genes: Amino acid metabolism > serine group amino acid biosynthesis > glycine > serine hydroxymethyltransferase (SHM) (6)

Amino acid metabolism > serine group amino acid biosynthesis > glycine > serine hydroxymethyltransferase (SHM) (6):
- LOC100776419 (serine hydroxymethyltransferase 7)
- LOC100793208 (serine hydroxymethyltransferase 7)
- LOC100799472 (serine hydroxymethyltransferase 7)
- LOC100810926 (serine hydroxymethyltransferase 7)
- LOC100815417 (serine hydroxylmethyltransferase)
- SHMT (serine hydroxylmethyltransferase)
